Organism: Punica granatum
Source: MapMan bin assignment (PLAZA 5.0)

Transcription (4):
PGR044G2225, PGR109G0001, PGR119G0967, PGR142G2595

Post-transcriptional modification (15):
PGR031G0633, PGR031G3648, PGR042G2871, PGR042G2966, PGR042G3101, PGR044G0126, PGR044G1203, PGR044G2092, PGR102G2909, PGR119G1634, PGR119G2169, PGR142G1491, PGR142G2863, PGR142G3112, PGR142G3823

Processing factor (1):
PGR102G3180

Processing factor (3):
PGR044G0663, PGR044G1333, PGR119G2209

Processing factor (1):
PGR044G0610

RNA helicase (1):
PGR004G0251

RNA endonuclease (1):
PGR031G2222

ITS1 removal (3):
PGR042G1992, PGR042G2640, PGR083G2248

ITS2 removal (2):
PGR004G0606, PGR119G0699

MapMan bin: Protein biosynthesis > ribosome biogenesis > rRNA biosynthesis
Identifier: 17.1.1
Parent bin: Protein biosynthesis > ribosome biogenesis
Child terms with annotated genes: Protein biosynthesis > ribosome biogenesis > rRNA biosynthesis > rRNA transcription (4); Protein biosynthesis > ribosome biogenesis > rRNA biosynthesis > post-transcriptional rRNA modification (15); Protein biosynthesis > ribosome biogenesis > rRNA biosynthesis > rRNA processing factor (APUM23) (1); Protein biosynthesis > ribosome biogenesis > rRNA biosynthesis > rRNA processing factor (IRP1) (3); Protein biosynthesis > ribosome biogenesis > rRNA biosynthesis > rRNA processing factor (RRP1) (1); Protein biosynthesis > ribosome biogenesis > rRNA biosynthesis > RNA helicase (ROK1) (1); Protein biosynthesis > ribosome biogenesis > rRNA biosynthesis > RNA endonuclease (FCF1) (1); Protein biosynthesis > ribosome biogenesis > rRNA biosynthesis > ITS1 rRNA removal (3); Protein biosynthesis > ribosome biogenesis > rRNA biosynthesis > ITS2 rRNA removal (2)
